A KEGG organism pathway
Organism: Toxoplasma gondii (Eukaryotes > Protists > Alveolates > Apicomplexans)
Genes are placed on KEGG's reference pathway by orthology. The organism may not use every step.

Reactions
* L-Selenocysteine => L-Alanine + Hydrogen selenide. L-Selenocysteine + Reduced acceptor <=> Hydrogen selenide + L-Alanine + Acceptor (R03599, EC 4.4.1.16). Catalysed by cysteine desulfurase / selenocysteine lyase: TGME49_216170 (7897111).
* Hydrogen selenide => Selenophosphoric acid. ATP + Hydrogen selenide + H2O <=> AMP + Selenophosphoric acid + Orthophosphate (R03595, EC 2.7.9.3). Catalysed by selenide, water dikinase: TGME49_280560 (7899761).
* O-Phosphoseryl-tRNA(Sec) + Selenophosphoric acid => L-Selenocysteinyl-tRNA(Sec). O-Phosphoseryl-tRNA(Sec) + Selenophosphoric acid + H2O <=> L-Selenocysteinyl-tRNA(Sec) + 2 Orthophosphate (R08224, EC 2.9.1.2). Catalysed by O-phospho-L-seryl-tRNASec:L-selenocysteinyl-tRNA synthase: TGME49_315170 (7895702).
* L-Selenomethionine => Selenomethionyl-tRNA(Met). ATP + L-Selenomethionine + tRNA(Met) <=> AMP + Diphosphate + Selenomethionyl-tRNA(Met) (R04773, EC 6.1.1.10). Catalysed by methionyl-tRNA synthetase: TGME49_289300 (7896416).
* Selenite => Hydrogen selenide. Hydrogen selenide + 3 NADP+ + 3 H2O <=> Selenite + 3 NADPH + 5 H+ (R03596, EC 1.8.1.9). Catalysed by thioredoxin reductase (NADPH): TGME49_309730 (7900262).
* Methylselenic acid => Methaneselenol. 2 NADPH + 2 H+ + Methylselenic acid <=> 2 NADP+ + 2 H2O + Methaneselenol (R09372, EC 1.8.1.9). Catalysed by thioredoxin reductase (NADPH): TGME49_309730.

Name of this pathway: Selenocompound metabolism - Toxoplasma gondii
KEGG pathway tgo00450
Class: Metabolism > Metabolism of other amino acids
